Organism: Flavobacterium succinicans. Proteins placed by automatic annotation (unreviewed entries).

Sub-pathway: acetyl-CoA from acetate
Step 1 of 2: acetate kinase (EC 2.7.2.1). Genes: ackA (FLB_11300, A0A199XRU5), ackA (SAMN05444143_1138, A0A1I4YY62)
  acetate + ATP = acetyl phosphate + ADP [RHEA:11352]
Step 2 of 2: phosphate acetyltransferase (EC 2.3.1.8). Genes: pta (FLB_11310, A0A199XQV8), SAMN05444143_1139 (A0A1I4YXP4)
  acetyl-CoA + phosphate = acetyl phosphate + CoA [RHEA:19521]

Pathway: acetyl-CoA biosynthesis (metabolic intermediate biosynthesis) in Flavobacterium succinicans.
